Prephenate biosynthesis in Photobacterium profundum SS9

Class: Metabolic intermediate biosynthesis. Proteins placed by automatic annotation (unreviewed entries).

Sub-pathway: prephenate from chorismate
Step 1 of 1: chorismate mutase (EC 5.4.99.5); prephenate dehydrogenase (EC 1.3.1.12). Genes: STM2669 (PBPRA3025, Q6LMX3)
  chorismate = prephenate [RHEA:13897]
  prephenate + NAD(+) = 3-(4-hydroxyphenyl)pyruvate + CO2 + NADH [RHEA:13869]
Step 1 of 1: chorismate mutase (EC 5.4.99.5); prephenate dehydratase (EC 4.2.1.51). Genes: PM0150 (PBPRA3024, Q6LMX4)
  chorismate = prephenate [RHEA:13897]
  prephenate + H(+) = 3-phenylpyruvate + CO2 + H2O [RHEA:21648]
